Integrated stress response (ISR) signaling pathway - Francisella halioticida
KEGG pathway fha04156
Organism: Francisella halioticida (Prokaryotes > Bacteria > other Gammaproteobacteria > Francisella)
The steps and any description are KEGG's general ones. This genome's genes are matched to them by orthology.
Class: Cellular Processes > Cell growth and death

[Genes]
CDV26_02445: molecular chaperone HtpG [K04079]
CDV26_09365: tRNA-Met [K14230]
CDV26_10330: tRNA-Met [K14230]
CDV26_10920: tRNA-Met [K14230]
CDV26_03145: molecular chaperone DnaK [K04043]
groL (CDV26_02690): chaperonin GroEL [K04077; EC 5.6.1.7]
CDV26_02570: hypothetical protein [K07232; EC 4.3.2.7]
CDV26_02585: hypothetical protein [K07232; EC 4.3.2.7]
